A KEGG organism pathway
Organism: Yoonia vestfoldensis (Prokaryotes > Bacteria > Alphaproteobacteria > Yoonia)
Genes are placed on KEGG's reference pathway by orthology. The organism may not use every step.

[Genes]
- polC (LOKVESSMR4R_03355): DNA polymerase III PolC-type [K02342; EC 2.7.7.7]
- dnaQ (LOKVESSMR4R_03580): DNA polymerase III subunit epsilon [K02342; EC 2.7.7.7]
- dnaE1 (LOKVESSMR4R_00599): DNA polymerase III subunit alpha [K02337; EC 2.7.7.7]
- dnaX (LOKVESSMR4R_02669): DNA polymerase III subunit tau [K02343; EC 2.7.7.7]
- dnaX (LOKVESSMR4R_01935): DNA polymerase III subunit tau [K02341; EC 2.7.7.7]
- LOKVESSMR4R_03763: DNA polymerase III subunit delta [K02340; EC 2.7.7.7]
- LOKVESSMR4R_01618: DNA polymerase III subunit chi [K02339; EC 2.7.7.7]
- dnaN (LOKVESSMR4R_03316): DNA polymerase III subunit beta [K02338; EC 2.7.7.7]
- dnaB (LOKVESSMR4R_01150): replicative DNA helicase [K02314; EC 5.6.2.3]
- dnaG (LOKVESSMR4R_02076): DNA primase [K02316; EC 2.7.7.101]
- ssb (LOKVESSMR4R_01395): single-stranded DNA-binding protein [K03111]
- rnhA (LOKVESSMR4R_00183): ribonuclease HI [K03469; EC 3.1.26.4]
- rnhB (LOKVESSMR4R_03745): ribonuclease HII [K03470; EC 3.1.26.4]
- polA (LOKVESSMR4R_02689): DNA polymerase I [K02335; EC 2.7.7.7]
- ligA (LOKVESSMR4R_01464): DNA ligase [K01972; EC 6.5.1.2]
- LOKVESSMR4R_00730: replication factor

The pathway described above: DNA replication - Yoonia vestfoldensis
KEGG pathway lvs03030
Class: Genetic Information Processing > Replication and repair
